Amino acids and related molecules in Alkaliphilus metalliredigens QYMF
Subsystem of EMBL GEMs Alkaliphilus metalliredigens QYMF, a genome-scale metabolic model of Alkaliphilus metalliredigens QYMF. It holds 15 reactions and 11 genes.
The model file names no subsystems; reactions are grouped by the subsystem or pathway that their identifiers have in BiGG, VMH, KEGG or MetaCyc, so a group may be only a fragment of its pathway.

1. Tetrahydrodipicolinate acetyltransferase (APATi), EC 2.3.1.-, 2.3.1.89
   Acetyl-CoA + H2O + 2,3,4,5-Tetrahydrodipicolinate => Coenzyme A + N Acetyl L 2 amino 6 oxopimelate  (cytosol)
   Genes: WP_012064298.1

2. Acetyl L L diaminopimelate aminotransferase (APTA1i)
   L-Glutamate + N Acetyl L 2 amino 6 oxopimelate => 2-Oxoglutarate + N6 Acetyl LL 2 6 diaminopimelate  (cytosol)
   Genes: WP_012064581.1

3. N6 acetyl LL 2 6 diaminoheptanedioate amidohydrolase (ADPDA)
   H2O + N6 Acetyl LL 2 6 diaminopimelate <=> LL-2,6-Diaminoheptanedioate + Acetate  (cytosol)

4. D alanyl aminopeptidase (DAAOP), EC 3.4.13.22
   D-Alanyl-D-alanine + H2O => 2 D-Alanine  (extracellular space)
   Genes: WP_012065243.1

5. Dihydroxy acid dehydratase  2 3 dihydroxy 3 methylpentanoate (DHAD3)
   (R)-2,3-Dihydroxy-3-methylpentanoate => H2O + R 2 Oxo 3 methylpentanoate  (cytosol)
   Genes: WP_012064623.1

6. Isoleucine dehydrogenase (ILEDHr), EC 1.4.1.20, 1.4.1.9
   H2O + L-Isoleucine + Nicotinamide adenine dinucleotide <=> H+ + Nicotinamide adenine dinucleotide - reduced + Ammonium + R 2 Oxo 3 methylpentanoate  (cytosol)

7. Imidazole glycerol 3 phosphate synthase (IG3PS_1), EC 2.4.2.-, 4.1.3.-, 4.3.2.
   L-Glutamine + 5-[(5-phospho-1-deoxyribulos-1-ylamino)methylideneamino]-1-(5-phosphoribosyl)imidazole-4-carboxamide => 5-Amino-1-(5-Phospho-D-ribosyl)imidazole-4-carboxamide + D-erythro-1-(Imidazol-4-yl)glycerol 3-phosphate + L-Glutamate + 2 H+  (cytosol)
   Genes: WP_011971712.1

8. Histidinol phosphate transaminase (HSTPTr), EC 2.6.1.9
   L-Glutamate + 3-(Imidazol-4-yl)-2-oxopropyl phosphate => 2-Oxoglutarate + H+ + L-Histidinol phosphate  (cytosol)
   Genes: WP_012065479.1

9. Imidazolonepropionase (IZPN_1), EC 3.5.2, 3.5.2.7
   H2O + 4-Imidazolone-5-propanoate => N-Formimidoyl-L-glutamate  (cytosol)
   Genes: WP_012064253.1

10. Phosphoribosyl AMP cyclohydrolase (PRAMPC_1), EC 3.5.4.19
   H+ + H2O + 1-(5-Phosphoribosyl)-AMP => 1-(5-Phosphoribosyl)-5-[(5-phosphoribosylamino)methylideneamino]imidazole-4-carboxamide  (cytosol)
   Genes: WP_011971713.1

11. 5 deoxyribos 5 ylhomocysteinase (RHCYS), EC 4.4.1.21
   H2O + S-Ribosyl-L-homocysteine => L-Homocysteine + D-Ribose  (cytosol)

12. Tryptophanase  L cysteine (TRPAS1), EC 4.4.1.1, 4.4.1.28, 4.4.1.8
   L-Cysteine + H2O => H+ + Hydrogen sulfide + Ammonium + Pyruvate  (cytosol)
   Genes: WP_012064787.1

13. 2 keto 4 methylthiobutyrate transamination (UNK5)
   L-Aspartate + 2-keto-4-methylthiobutyrate => L-Methionine + Oxaloacetate  (cytosol)
   Genes: WP_012062831.1

14. L methionine R oxide  H2O2 (METSR_R2)
   Hydrogen peroxide + L-Methionine => H2O + L methionine R oxide  (cytosol)
   Genes: WP_012064475.1

15. L methionine R oxide reductase  trdrd (METSR_R1)
   Reduced thioredoxin + L methionine R oxide => H2O + L-Methionine + Oxidized thioredoxin  (cytosol)
   Genes: WP_012064475.1